Organism: Anas platyrhynchos platyrhynchos. Proteins placed by automatic annotation (unreviewed entries).

Member: sulfite oxidase (EC 1.8.3.1). Genes: SUOX (A0A493TWP0)
  sulfite + O2 + H2O = sulfate + H2O2 [RHEA:24600]

Pathway: sulfur metabolism (energy metabolism) in Anas platyrhynchos platyrhynchos.
